Cellular respiration > tricarboxylic acid cycle > succinyl-CoA ligase heterodimer
Lotus japonicus, MapMan bin assignment (PLAZA 5.0)

Identifier: 2.3.5
Parent bin: Cellular respiration > tricarboxylic acid cycle
Child terms with annotated genes: Cellular respiration > tricarboxylic acid cycle > succinyl-CoA ligase heterodimer > subunit alpha (3); Cellular respiration > tricarboxylic acid cycle > succinyl-CoA ligase heterodimer > subunit beta (1)

Cellular respiration > tricarboxylic acid cycle > succinyl-CoA ligase heterodimer > subunit alpha (3):
- Lj1g0018388
- Lj2g0016431
- Lj3g0023376

Cellular respiration > tricarboxylic acid cycle > succinyl-CoA ligase heterodimer > subunit beta (1):
- Lj5g0009759
